L-proline biosynthesis in Actinomadura soli

Class: Amino-acid biosynthesis. Proteins placed by automatic annotation (unreviewed entries).

Sub-pathway: L-glutamate 5-semialdehyde from L-glutamate
Step 1 of 2: glutamate 5-kinase (EC 2.7.2.11). Genes: proB (ETD83_28835, A0A5C4J4R0)
  L-glutamate + ATP = L-glutamyl 5-phosphate + ADP [RHEA:14877]
Step 2 of 2: glutamate-5-semialdehyde dehydrogenase (EC 1.2.1.41). Genes: proA (ETD83_28830, A0A5C4J4T8)
  L-glutamate 5-semialdehyde + phosphate + NADP(+) = L-glutamyl 5-phosphate + NADPH + H(+) [RHEA:19541]

Sub-pathway: L-proline from L-glutamate 5-semialdehyde
Step 1 of 1: pyrroline-5-carboxylate reductase (EC 1.5.1.2). Genes: proC (ETD83_15810, A0A5C4JBW7)
  L-proline + NAD(+) = (S)-1-pyrroline-5-carboxylate + NADH + 2 H(+) [RHEA:14105]
  L-proline + NADP(+) = (S)-1-pyrroline-5-carboxylate + NADPH + 2 H(+) [RHEA:14109]

Not placed at a step:
Other members. Genes: rocD (ETD83_41675, A0A5C4IYQ6)
